Membrane Lipid Metabolism in Gordonia effusa NBRC 100432
Subsystem of EMBL GEMs Gordonia effusa NBRC 100432, a genome-scale metabolic model of Gordonia effusa NBRC 100432. It holds 50 reactions and 33 genes.
The model file names no subsystems; reactions are grouped by the subsystem or pathway that their identifiers have in BiGG, VMH, KEGG or MetaCyc, so a group may be only a fragment of its pathway.

reaction | equation | compartment | EC | gene rule | PMID
Acyl-CoA dehydrogenase (butanoyl-CoA) | Butanoyl-CoA + FAD <-> Crotonoyl-CoA + FADH2 | cytosol | 1.3.99.3 | WP_007316033.1 or WP_007316064.1 or WP_007316377.1 or WP_007316566.1 or WP_007316914.1 or WP_007317079.1 or WP_007318920.1 or WP_007319766.1 or WP_007319940.1 | -
3-hydroxyacyl-CoA dehydratase (3-hydroxybutanoyl-CoA) | (S)-3-Hydroxybutanoyl-CoA <-> Crotonoyl-CoA + H2O | cytosol | 4.2.1.55 | WP_007316713.1 or WP_007317368.1 or WP_007317971.1 or WP_007318610.1 or WP_007319305.1 or WP_007319336.1 or WP_007319969.1 or WP_007320152.1 | -
Acyl-CoA dehydrogenase (hexanoyl-CoA) | FAD + Hexanoyl-CoA (n-C6:0CoA) <-> FADH2 + Trans-Hex-2-enoyl-CoA | cytosol | 1.3.99.3 | WP_007316033.1 or WP_007316064.1 or WP_007316377.1 or WP_007316566.1 or WP_007316914.1 or WP_007317079.1 or WP_007318920.1 or WP_007319766.1 or WP_007319940.1 | -
3-hydroxyacyl-CoA dehydratase (3-hydroxyhexanoyl-CoA) | (S)-3-Hydroxyhexanoyl-CoA <-> H2O + Trans-Hex-2-enoyl-CoA | cytosol | 4.2.1.74 | WP_007316713.1 or WP_007317368.1 or WP_007317971.1 or WP_007318610.1 or WP_007319305.1 or WP_007319336.1 or WP_007319969.1 or WP_007320152.1 | -
Acyl-CoA dehydrogenase (octanoyl-CoA) | FAD + Octanoyl-CoA (n-C8:0CoA) <-> FADH2 + Trans-Oct-2-enoyl-CoA | cytosol | 1.3.99.3 | WP_007316033.1 or WP_007316064.1 or WP_007316377.1 or WP_007316566.1 or WP_007316914.1 or WP_007317079.1 or WP_007318920.1 or WP_007319766.1 | -
3-hydroxyacyl-CoA dehydratase (3-hydroxyoctanoyl-CoA) | (S)-3-Hydroxyoctanoyl-CoA <-> H2O + Trans-Oct-2-enoyl-CoA | cytosol | 4.2.1.74 | WP_007316713.1 or WP_007317368.1 or WP_007317971.1 or WP_007318610.1 or WP_007319305.1 or WP_007319336.1 or WP_007319969.1 or WP_007320152.1 | -
Acyl-CoA dehydrogenase (dodecanoyl-CoA) | Dodecanoyl-CoA (n-C12:0CoA) + FAD -> Trans-Dodec-2-enoyl-CoA + FADH2 | cytosol | 1.3.99.3 | WP_007316033.1 or WP_007316064.1 or WP_007316377.1 or WP_007316566.1 or WP_007316914.1 or WP_007317079.1 or WP_007318920.1 or WP_007319766.1 | -
3-hydroxyacyl-CoA dehydratase (3-hydroxydodecanoyl-CoA) | (S)-3-Hydroxydodecanoyl-CoA <-> Trans-Dodec-2-enoyl-CoA + H2O | cytosol | 4.2.1.74 | WP_007316713.1 or WP_007317368.1 or WP_007317971.1 or WP_007318610.1 or WP_007319305.1 or WP_007319336.1 or WP_007319969.1 or WP_007320152.1 | -
Acyl-CoA dehydrogenase (tetradecanoyl-CoA) | FAD + Tetradecanoyl-CoA (n-C14:0CoA) <-> FADH2 + Trans-Tetradec-2-enoyl-CoA | cytosol | 1.3.99.3 | WP_007316033.1 or WP_007316064.1 or WP_007316377.1 or WP_007316566.1 or WP_007316914.1 or WP_007317079.1 or WP_007318920.1 or WP_007319766.1 | -
3-cis-2-trans-enoyl-CoA isomerase | Tetradecenoyl-CoA (n-C14:1CoA) <-> Trans-Tetradec-2-enoyl-CoA | cytosol | 5.3.3.8 | WP_007316713.1 or WP_007317368.1 or WP_007317971.1 or WP_007318610.1 or WP_007319305.1 or WP_007319336.1 or WP_007320152.1 | -
3-hydroxyacyl-CoA dehydratase (3-hydroxytetradecanoyl-CoA) | (S)-3-Hydroxytetradecanoyl-CoA <-> H2O + Trans-Tetradec-2-enoyl-CoA | cytosol | 4.2.1.74 | WP_007316713.1 or WP_007317368.1 or WP_007317971.1 or WP_007318610.1 or WP_007319305.1 or WP_007319336.1 or WP_007319969.1 or WP_007320152.1 | -
Acyl-CoA dehydrogenase (octadecanoyl-CoA) | FAD + Stearoyl-CoA (n-C18:0CoA) <-> FADH2 + Trans-Octadec-2-enoyl-CoA | cytosol | - | WP_007316033.1 or WP_007316064.1 or WP_007316377.1 or WP_007316566.1 or WP_007316914.1 or WP_007317079.1 or WP_007318920.1 or WP_007319766.1 | -
3-cis-2-trans-enoyl-CoA isomerase | Octadecenoyl-CoA (n-C18:1CoA) <-> Trans-Octadec-2-enoyl-CoA | cytosol | 5.3.3.8 | WP_007316713.1 or WP_007317368.1 or WP_007317971.1 or WP_007318610.1 or WP_007319305.1 or WP_007319336.1 or WP_007320152.1 | -
3-hydroxyacyl-CoA dehydratase (3-hydroxyoctadecanoyl-CoA) | (S)-3-Hydroxyoctadecanoyl-CoA <-> H2O + Trans-Octadec-2-enoyl-CoA | cytosol | 4.2.1.134 | WP_007316713.1 or WP_007317368.1 or WP_007317971.1 or WP_007318610.1 or WP_007319305.1 or WP_007319336.1 or WP_007320152.1 | -
3-cis-2-trans-enoyl-CoA isomerase | Hexadecenoyl-CoA (n-C16:1CoA) <-> Trans-Hexadec-2-enoyl-CoA | cytosol | 5.3.3.8 | WP_007316713.1 or WP_007317368.1 or WP_007317971.1 or WP_007318610.1 or WP_007319305.1 or WP_007319336.1 or WP_007320152.1 | -
Acyl-CoA dehydrogenase (hexadecanoyl-CoA) | FAD + Palmitoyl-CoA (n-C16:0CoA) <-> FADH2 + Trans-Hexadec-2-enoyl-CoA | cytosol | 1.3.99.3 | WP_007316033.1 or WP_007316064.1 or WP_007316377.1 or WP_007316566.1 or WP_007316914.1 or WP_007317079.1 or WP_007318920.1 or WP_007319766.1 | -
3-hydroxyacyl-CoA dehydratase (3-hydroxyhexadecanoyl-CoA) | (S)-3-Hydroxyhexadecanoyl-CoA <-> H2O + Trans-Hexadec-2-enoyl-CoA | cytosol | 4.2.1.74 | WP_007316713.1 or WP_007317368.1 or WP_007317971.1 or WP_007318610.1 or WP_007319305.1 or WP_007319336.1 or WP_007319969.1 or WP_007320152.1 | -
Acetyl-CoA C-acetyltransferase | 2 Acetyl-CoA <-> Acetoacetyl-CoA + CoA | cytosol | 2.3.1.9 | WP_007316370.1 or WP_007317544.1 or WP_007317901.1 or WP_007318827.1 or WP_007318959.1 or WP_007319787.1 | -
3-hydroxyacyl-CoA dehydrogenase (acetoacetyl-CoA) | Acetoacetyl-CoA + H+ + NADH <-> (S)-3-Hydroxybutanoyl-CoA + NAD+ | cytosol | 1.1.1.35 | WP_007317971.1 | -
3-hydroxyacyl-CoA dehydrogenase (acetoacetyl-CoA) | (S)-3-Hydroxybutanoyl-CoA + NAD+ -> Acetoacetyl-CoA + H+ + NADH | cytosol | 1.1.1.35 | WP_007317971.1 or WP_007318610.1 or WP_040524382.1 | -
3-ketoacyl-CoA thiolase | Acetoacetyl-CoA + CoA -> 2 Acetyl-CoA | cytosol | 2.3.1.9 | WP_007316370.1 or WP_007317544.1 | -
Acetyl-CoA C-acyltransferase (butanoyl-CoA) (r) | Acetyl-CoA + Butanoyl-CoA <-> 3-Oxohexanoyl-CoA + CoA | cytosol | 2.3.1.9 | WP_007316370.1 or WP_007317544.1 or WP_007318959.1 or WP_007319787.1 | -
3-hydroxyacyl-CoA dehydrogenase (3-oxohexanoyl-CoA) | 3-Oxohexanoyl-CoA + H+ + NADH <-> (S)-3-Hydroxyhexanoyl-CoA + NAD+ | cytosol | 1.1.1.35 | WP_007317971.1 | -
3-hydroxyacyl-CoA dehydrogenase (3-oxohexanoyl-CoA) | (S)-3-Hydroxyhexanoyl-CoA + NAD+ -> 3-Oxohexanoyl-CoA + H+ + NADH | cytosol | 1.1.1.35 | WP_007317971.1 or WP_007318610.1 or WP_040524382.1 | -
Acetyl-CoA C-acyltransferase (hexanoyl-CoA) (r) | Acetyl-CoA + Hexanoyl-CoA (n-C6:0CoA) <-> 3-Oxooctanoyl-CoA + CoA | cytosol | 2.3.1.9 | WP_007316370.1 or WP_007317544.1 or WP_007318959.1 or WP_007319787.1 | -
3-hydroxyacyl-CoA dehydrogenase (3-oxooctanoyl-CoA) | 3-Oxooctanoyl-CoA + H+ + NADH <-> (S)-3-Hydroxyoctanoyl-CoA + NAD+ | cytosol | 1.1.1.35 | WP_007317971.1 | -
3-hydroxyacyl-CoA dehydrogenase (3-oxooctanoyl-CoA) | (S)-3-Hydroxyoctanoyl-CoA + NAD+ -> 3-Oxooctanoyl-CoA + H+ + NADH | cytosol | 1.1.1.35 | WP_007317971.1 or WP_007318610.1 or WP_040524382.1 | -
Acetyl-CoA C-acyltransferase (octanoyl-CoA) (r) | Acetyl-CoA + Octanoyl-CoA (n-C8:0CoA) <-> 3-Oxodecanoyl-CoA + CoA | cytosol | 2.3.1.9 | WP_007316370.1 or WP_007317544.1 or WP_007318959.1 or WP_007319787.1 | -
3-hydroxyacyl-CoA dehydrogenase (3-oxodecanoyl-CoA) | 3-Oxodecanoyl-CoA + H+ + NADH <-> (S)-3-Hydroxydecanoyl-CoA + NAD+ | cytosol | 1.1.1.35 | WP_007317971.1 | -
3-hydroxyacyl-CoA dehydratase (3-hydroxydecanoyl-CoA) | (S)-3-Hydroxydecanoyl-CoA <-> Trans-Dec-2-enoyl-CoA + H2O | cytosol | 4.2.1.74 | WP_007316713.1 or WP_007317368.1 or WP_007317971.1 or WP_007318610.1 or WP_007319305.1 or WP_007319336.1 or WP_007319969.1 or WP_007320152.1 | -
Acyl-CoA dehydrogenase (decanoyl-CoA) | Decanoyl-CoA (n-C10:0CoA) + FAD <-> Trans-Dec-2-enoyl-CoA + FADH2 | cytosol | 1.3.99.3 | WP_007316033.1 or WP_007316064.1 or WP_007316377.1 or WP_007316566.1 or WP_007316914.1 or WP_007317079.1 or WP_007318920.1 or WP_007319766.1 | -
3-hydroxyacyl-CoA dehydrogenase (3-oxodecanoyl-CoA) | (S)-3-Hydroxydecanoyl-CoA + NAD+ -> 3-Oxodecanoyl-CoA + H+ + NADH | cytosol | 1.1.1.35 | WP_007317971.1 or WP_007318610.1 or WP_040524382.1 | -
Acetyl-CoA C-acyltransferase (dodecanoyl-CoA) (r) | Acetyl-CoA + Dodecanoyl-CoA (n-C12:0CoA) <-> 3-Oxotetradecanoyl-CoA + CoA | cytosol | 2.3.1.9 | WP_007316370.1 or WP_007317544.1 or WP_007318959.1 or WP_007319787.1 | -
3-hydroxyacyl-CoA dehydrogenase (3-oxotetradecanoyl-CoA) | 3-Oxotetradecanoyl-CoA + H+ + NADH <-> (S)-3-Hydroxytetradecanoyl-CoA + NAD+ | cytosol | 1.1.1.35 | WP_007317971.1 | -
3-hydroxyacyl-CoA dehydrogenase (3-oxotetradecanoyl-CoA) | (S)-3-Hydroxytetradecanoyl-CoA + NAD+ -> 3-Oxotetradecanoyl-CoA + H+ + NADH | cytosol | 1.1.1.35 | WP_007317971.1 or WP_007318610.1 or WP_040524382.1 | -
Acetyl-CoA C-acyltransferase (tetradecanoyl-CoA) (r) | Acetyl-CoA + Tetradecanoyl-CoA (n-C14:0CoA) <-> 3-Oxohexadecanoyl-CoA + CoA | cytosol | 2.3.1.9 | WP_007316370.1 or WP_007317544.1 or WP_007318959.1 or WP_007319787.1 | -
3-hydroxyacyl-CoA dehydrogenase (3-oxohexadecanoyl-CoA) | 3-Oxohexadecanoyl-CoA + H+ + NADH <-> (S)-3-Hydroxyhexadecanoyl-CoA + NAD+ | cytosol | 1.1.1.35 | WP_007317971.1 | -
3-hydroxyacyl-CoA dehydrogenase (3-oxohexadecanoyl-CoA) | (S)-3-Hydroxyhexadecanoyl-CoA + NAD+ -> 3-Oxohexadecanoyl-CoA + H+ + NADH | cytosol | 1.1.1.35 | WP_007317971.1 or WP_007318610.1 or WP_040524382.1 | -
Acetyl-CoA acyltransferase (hexadecanoyl-CoA), (r) | 3-Oxooctadecanoyl-CoA + CoA <-> Acetyl-CoA + Palmitoyl-CoA (n-C16:0CoA) | cytosol | - | WP_007316370.1 or WP_007317544.1 or WP_007318959.1 | -
Acetyl-CoA carboxylase | Acetyl-CoA + ATP + Bicarbonate -> ADP + H+ + Malonyl-CoA + Phosphate | cytosol | 6.4.1.2 | (WP_007315960.1 and WP_007318126.1) or (WP_007318302.1 and WP_040525920.1) or (WP_007320083.1 and WP_040525920.1) | -
Malonyl-CoA-ACP transacylase | Acyl carrier protein + Malonyl-CoA <-> CoA + Malonyl-[acyl-carrier protein] | cytosol | 2.3.1.86 | WP_040525174.1 | -
Beta-ketoacyl-ACP synthase | Acetyl-ACP + H+ + Malonyl-[acyl-carrier protein] -> Acyl carrier protein + Acetoacetyl-ACP + CO2 | cytosol | 2.3.1.86 | WP_007318372.1 | -
Acetyl-CoA ACP transacylase | Acyl carrier protein + Acetyl-CoA <-> Acetyl-ACP + CoA | cytosol | 2.3.1.86 | WP_007317955.1 or WP_007318372.1 | -
Beta-ketoacyl-ACP synthase (2) | Acetyl-CoA + H+ + Malonyl-[acyl-carrier protein] -> Acetoacetyl-ACP + CO2 + CoA | cytosol | 2.3.1.180 | WP_007318372.1 or WP_007319212.1 | -
Malonyl-ACP decarboxylase | H+ + Malonyl-[acyl-carrier protein] -> Acetyl-ACP + CO2 | cytosol | 4.1.1.87 | WP_007318372.1 | -
Acetyl-CoA C-acyltransferase (decanoyl-CoA) (r) | 3-Oxododecanoyl-CoA + CoA -> Acetyl-CoA + Decanoyl-CoA (n-C10:0CoA) | cytosol | 2.3.1.9 | WP_007316370.1 or WP_007317544.1 or WP_007318959.1 or WP_007319787.1 | -
3-hydroxyacyl-CoA dehydrogenase (3-oxododecanoyl-CoA) | 3-Oxododecanoyl-CoA + H+ + NADH <-> (S)-3-Hydroxydodecanoyl-CoA + NAD+ | cytosol | 1.1.1.35 | WP_007317971.1 | -
3-hydroxyacyl-CoA dehydrogenase (3-oxododecanoyl-CoA) | (S)-3-Hydroxydodecanoyl-CoA + NAD+ -> 3-Oxododecanoyl-CoA + H+ + NADH | cytosol | 1.1.1.35 | WP_007317971.1 or WP_007318610.1 or WP_040524382.1 | -
3-hydroxyacyl-CoA dehydrogenase (3-oxooctadecanoyl-CoA), peroxisomal | 3-Oxooctadecanoyl-CoA + H+ + NADH <-> (S)-3-Hydroxyoctadecanoyl-CoA + NAD+ | cytosol | 1.1.1.35 | WP_007317971.1 | -
3-hydroxyacyl-CoA dehydrogenase (3-oxooctadecanoyl-CoA) | (S)-3-Hydroxyoctadecanoyl-CoA + NAD+ -> 3-Oxooctadecanoyl-CoA + H+ + NADH | cytosol | 1.1.1.35 | WP_007317971.1 or WP_007318610.1 | -

Genes: WP_007316370.1, WP_007317544.1, WP_007317901.1, WP_007318827.1, WP_007318959.1, WP_007319787.1, WP_007315960.1, WP_007318126.1, WP_007318302.1, WP_040525920.1, WP_007320083.1, WP_007316033.1, WP_007316064.1, WP_007316377.1, WP_007316566.1, WP_007316914.1, WP_007317079.1, WP_007318920.1, WP_007319766.1, WP_007319940.1, WP_007317955.1, WP_007318372.1, WP_007316713.1, WP_007317368.1, WP_007317971.1, WP_007318610.1, WP_007319305.1, WP_007319336.1, WP_007320152.1, WP_007319969.1, WP_040524382.1, WP_007319212.1, WP_040525174.1